A KEGG organism pathway
Organism: Sutcliffiella cohnii (Prokaryotes > Bacteria > Bacilli > Sutcliffiella)
The steps and any description are KEGG's general ones. This genome's genes are matched to them by orthology.
Only part of this genome's gene assignments is listed here.

[Interactions and regulation (reference wiring, genes placed by orthology)]
- BC6307_12500 [cheA] activates BC6307_12105 [cheY]/BC6307_12550 [cheY]/BC6307_18050 [cheY], BC6307_12505 [cheB] and BC6307_09895 [cheV] by phosphorylation.
- BC6307_12505 [cheB] activates and inhibits BC6307_02225 [mcp] group (BC6307_02225 [mcp], BC6307_02435 [mcp], BC6307_02510 [mcp], BC6307_03105 [mcp], BC6307_05465 [mcp], BC6307_17165 [mcp], BC6307_22030 [mcp], BC6307_22035 [mcp], BC6307_22380 [mcp]) by demethylation.
- BC6307_02225 [mcp] group activates the complex of BC6307_12495 [cheW]/BC6307_14485 [cheW] + BC6307_12500 [cheA].
- BC6307_12105 [cheY]/BC6307_12550 [cheY]/BC6307_18050 [cheY] acts indirectly on the complex of BC6307_12555 [fliN] + BC6307_12610 [fliG].
- The complex of BC6307_12555 [fliN] + BC6307_12610 [fliG] acts indirectly on BC6307_17095 [motA].
- BC6307_05600 [cheR]/BC6307_13620 [cheR] activates and inhibits BC6307_02225 [mcp] group by methylation.
- BC6307_12555 [fliN] inhibits BC6307_12105 [cheY]/BC6307_12550 [cheY]/BC6307_18050 [cheY] by dephosphorylation.

[Genes]
- BC6307_05600: chemotaxis protein CheR [K00575; EC 2.1.1.80]
- BC6307_13620: chemotaxis protein CheR [K00575; EC 2.1.1.80]
- BC6307_12610: flagellar motor switch protein FliG [K02410]
- BC6307_12555: flagellar motor switch phosphatase FliY [K02417]
- BC6307_17095: motility protein A [K02556]
- BC6307_02225: hypothetical protein [K03406]
- BC6307_02435: hypothetical protein [K03406]
- BC6307_02510: hypothetical protein [K03406]
- BC6307_03105: hypothetical protein [K03406]
- BC6307_05465: hypothetical protein [K03406]
- BC6307_17165: hypothetical protein [K03406]
- BC6307_22030: hypothetical protein [K03406]
- BC6307_22035: methyl-accepting chemotaxis protein [K03406]
- BC6307_22380: hypothetical protein [K03406]
- BC6307_12500: chemotaxis protein CheA [K03407; EC 2.7.13.3]
- BC6307_12495: chemotaxis protein CheW [K03408]
- BC6307_14485: hypothetical protein [K03408]
- BC6307_12505: chemotaxis response regulator protein-glutamate methylesterase [K03412; EC 3.1.1.61, 3.5.1.44]
- BC6307_12105: two-component system response regulator [K03413]
- BC6307_12550: two-component system response regulator [K03413]
- BC6307_18050: hypothetical protein [K03413]
- BC6307_09895: chemotaxis protein CheV [K03415]

Name of this pathway: Bacterial chemotaxis - Sutcliffiella cohnii
KEGG pathway bcoh02030
Class: Cellular Processes > Cell motility

Chemotaxis is the process by which cells sense chemical gradients in their environment and then move towards more favorable conditions. In chemotaxis, events at the receptors control autophosphorylation of the CheA histidine kinase, and the phosphohistidine is the substrate for the response regulator CheY, which catalyzes the transfer of the phosphoryl group to a conserved aspartate. The resulting CheY-P can interact with the switch mechanism in the motor. This interaction causes a change in behavior, such as in direction or speed of rotation of flagella.
